Glycerol degradation via glycerol kinase pathway in Ferroacidibacillus organovorans

Class: Polyol metabolism. Proteins placed by automatic annotation (unreviewed entries).

Sub-pathway: sn-glycerol 3-phosphate from glycerol
Step 1 of 1: glycerol kinase (EC 2.7.1.30). Genes: glpK (ATW55_10115, A0A101XNV0), glpK (B2M26_09680, A0A162S1C2)
  glycerol + ATP = sn-glycerol 3-phosphate + ADP + H(+) [RHEA:21644]

Sub-pathway: glycerone phosphate from sn-glycerol 3-phosphate (anaerobic route)
Step 1 of 1: glycerol-3-phosphate dehydrogenase (EC 1.1.5.3). Genes: ATW55_10385 (A0A101XNU7), B2M26_09925 (A0A162SYV3)
  a quinone + sn-glycerol 3-phosphate = dihydroxyacetone phosphate + a quinol [RHEA:18977]
